Thiamine diphosphate biosynthesis in Aspergillus bertholletiae

Class: Cofactor biosynthesis. Proteins placed by automatic annotation (unreviewed entries).

Sub-pathway: thiamine diphosphate from thiamine
Step 1 of 1: thiamine diphosphokinase (EC 2.7.6.2). Genes: BDV26DRAFT_189109 (A0A5N7B9S2)
  thiamine + ATP = thiamine diphosphate + AMP + H(+) [RHEA:11576]

Sub-pathway: thiamine phosphate from 4-amino-2-methyl-5-diphosphomethylpyrimidine and 4-methyl-5-(2-phosphoethyl)-thiazole
Step 1 of 1: thiamine phosphate synthase (EC 2.5.1.3); hydroxyethylthiazole kinase (EC 2.7.1.50). Genes: BDV26DRAFT_287598 (A0A5N7BP15)
  2-(2-carboxy-4-methylthiazol-5-yl)ethyl phosphate + 4-amino-2-methyl-5-(diphosphooxymethyl)pyrimidine + 2 H(+) = thiamine phosphate + CO2 + diphosphate [RHEA:47848]
  4-methyl-5-(2-phosphooxyethyl)-thiazole + 4-amino-2-methyl-5-(diphosphooxymethyl)pyrimidine + H(+) = thiamine phosphate + diphosphate [RHEA:22328]
  2-[(2R,5Z)-2-carboxy-4-methylthiazol-5(2H)-ylidene]ethyl phosphate + 4-amino-2-methyl-5-(diphosphooxymethyl)pyrimidine + 2 H(+) = thiamine phosphate + CO2 + diphosphate [RHEA:47844]
  5-(2-hydroxyethyl)-4-methylthiazole + ATP = 4-methyl-5-(2-phosphooxyethyl)-thiazole + ADP + H(+) [RHEA:24212]

Not placed at a step:
Member. Genes: BDV26DRAFT_291070 (A0A5N7BDS5)
  N(6)-(pyridoxal phosphate)-L-lysyl-[4-amino-5-hydroxymethyl-2-methylpyrimidine phosphate synthase] + L-histidyl-[4-amino-5-hydroxymethyl-2-methylpyrimidine phosphate synthase] + 2 Fe(3+) + 4 H2O = L-lysyl-[4-amino-5-hydroxymethyl-2-methylpyrimidine phosphate synthase] + (2S)-2-amino-5-hydroxy-4-oxopentanoyl-[4-amino-5-hydroxymethyl-2-methylpyrimidine phosphate synthase] + 4-amino-2-methyl-5-(phosphooxymethyl)pyrimidine + 3-oxopropanoate + 2 Fe(2+) + 2 H(+) [RHEA:65756]
